Coenzyme metabolism > molybdenum cofactor synthesis > molybdopterin synthesis > molybdopterin synthase complex
Ostreococcus lucimarinus, MapMan bin assignment (Mercator4 X4, Ensembl Plants 39)

Identifier: 7.1.2.2
Parent bin: Coenzyme metabolism > molybdenum cofactor synthesis > molybdopterin synthesis
Child terms with annotated genes: Coenzyme metabolism > molybdenum cofactor synthesis > molybdopterin synthesis > molybdopterin synthase complex > catalytic subunit (CNX6) (1); Coenzyme metabolism > molybdenum cofactor synthesis > molybdopterin synthesis > molybdopterin synthase complex > sulfur carrier subunit (CNX7) (1)

Coenzyme metabolism > molybdenum cofactor synthesis > molybdopterin synthesis > molybdopterin synthase complex > catalytic subunit (CNX6) (1):
OSTLU_37690

Coenzyme metabolism > molybdenum cofactor synthesis > molybdopterin synthesis > molybdopterin synthase complex > sulfur carrier subunit (CNX7) (1):
OSTLU_94198
